# Nicotinate and nicotinamide metabolism - Burkholderia ubonensis
KEGG pathway bub00760
Organism: Burkholderia ubonensis (Prokaryotes > Bacteria > Betaproteobacteria > Burkholderia)
Derived from the reference map by orthology, which does not show that the pathway is active here.
Class: Metabolism > Metabolism of cofactors and vitamins

## NAD biosynthesis, aspartate => quinolinate => NAD (module M00115, complete in this genome)
1. L-Aspartate => Iminoaspartate. L-Aspartate + Oxygen <=> Iminoaspartate + Hydrogen peroxide (R00481, EC 1.4.3.16). Catalysed by L-aspartate oxidase: nadB (BW23_2382). Alternatively: L-Aspartate + NAD+ <=> Iminoaspartate + NADH + H+ (R07410, EC 1.4.1.21). Catalysed by aspartate dehydrogenase: BW23_5498. Alternatively: L-Aspartate + NADP+ <=> Iminoaspartate + NADPH + H+ (R07407, EC 1.4.1.21). Catalysed by aspartate dehydrogenase: BW23_5498.
2. Iminoaspartate => Quinolinate. Quinolinate + 2 H2O + Orthophosphate <=> Iminoaspartate + Glycerone phosphate (R04292, EC 2.5.1.72). Catalysed by quinolinate synthase: nadA (BW23_2380).
3. Quinolinate => Nicotinate D-ribonucleotide. Nicotinate D-ribonucleotide + Diphosphate + CO2 <=> Quinolinate + 5-Phospho-alpha-D-ribose 1-diphosphate (R03348, EC 2.4.2.19). Catalysed by nicotinate-nucleotide pyrophosphorylase (carboxylating): nadC (BW23_2381).
4. Nicotinate D-ribonucleotide <=> Deamino-NAD+. ATP + Nicotinate D-ribonucleotide <=> Diphosphate + Deamino-NAD+ (R03005, EC 2.7.7.1, 2.7.7.18). Catalysed by nicotinate-nucleotide adenylyltransferase: BW23_2564; bifunctional NMN adenylyltransferase/nudix hydrolase: BW23_3331.
5. Deamino-NAD+ => NAD+. ATP + Deamino-NAD+ + Ammonia <=> AMP + Diphosphate + NAD+ (R00189, EC 6.3.1.5). Catalysed by NAD+ synthase: nadE (BW23_3696). Alternatively: ATP + Deamino-NAD+ + L-Glutamine + H2O <=> AMP + Diphosphate + NAD+ + L-Glutamate (R00257, EC 6.3.5.1). Catalysed by NAD+ synthase (glutamine-hydrolysing): nadE (BW23_2470).

## Further reactions
Nicotinate => 6-Hydroxynicotinate. Nicotinate + H2O + 2 Ferricytochrome <=> 6-Hydroxynicotinate + 2 Ferrocytochrome + 2 H+ (R09473, EC 1.17.2.1). Catalysed by nicotinate dehydrogenase subunit A: BW23_3; nicotinate dehydrogenase subunit B: BW23_4, BW23_4786.
Succinate semialdehyde => Succinate. Succinate semialdehyde + NAD+ + H2O <=> Succinate + NADH + H+ (R00713, EC 1.2.1.16). Catalysed by succinate-semialdehyde dehydrogenase / glutarate-semialdehyde dehydrogenase: gabD (BW23_3798), BW23_5267, BW23_5958.
Succinate semialdehyde => Succinate. Succinate semialdehyde + NADP+ + H2O <=> Succinate + NADPH + H+ (R00714, EC 1.2.1.16, 1.2.1.79). Catalysed by succinate-semialdehyde dehydrogenase / glutarate-semialdehyde dehydrogenase: gabD, BW23_5267, BW23_5958.
Nicotinate D-ribonucleotide <=> Nicotinate. Nicotinate D-ribonucleotide + Diphosphate + ADP + Orthophosphate <=> Nicotinate + 5-Phospho-alpha-D-ribose 1-diphosphate + ATP + H2O + H+ (R01724, EC 6.3.4.21). Catalysed by nicotinate phosphoribosyltransferase: BW23_5030, pncB (BW23_630).
Nicotinate D-ribonucleotide => Nicotinate D-ribonucleoside. Nicotinate D-ribonucleotide + H2O <=> Nicotinate D-ribonucleoside + Orthophosphate (R03346, EC 3.1.3.5). Catalysed by 5'/3'-nucleotidase: surE (BW23_3162), surE (BW23_5867).
Nicotinamide => Nicotinate. Nicotinamide + H2O <=> Nicotinate + Ammonia (R01268, EC 3.5.1.19). Catalysed by nicotinamidase/pyrazinamidase: pncA (BW23_3086).
Nicotinamide D-ribonucleotide <=> NAD+. ATP + Nicotinamide D-ribonucleotide <=> Diphosphate + NAD+ (R00137, EC 2.7.7.1, 2.7.7.18). Catalysed by nicotinate-nucleotide adenylyltransferase: BW23_2564; bifunctional NMN adenylyltransferase/nudix hydrolase: BW23_3331.
NAD+ => NADP+. ATP + NAD+ <=> ADP + NADP+ (R00104, EC 2.7.1.23). Catalysed by NAD+ kinase: BW23_994.
NAD+ <=> NADP+. NADPH + NAD+ + H+ <=> NADP+ + NADH + H+ (R13176, EC 7.1.1.1). Catalysed by proton-translocating NAD(P)+ transhydrogenase subunit alpha: BW23_1035, BW23_1036, pntA (BW23_6298); proton-translocating NAD(P)+ transhydrogenase subunit beta: BW23_1034, BW23_6297.
Nicotinamide D-ribonucleotide <=> Nicotinamide. Nicotinamide D-ribonucleotide + Diphosphate <=> Nicotinamide + 5-Phospho-alpha-D-ribose 1-diphosphate (R01271, EC 2.4.2.12). Catalysed by nicotinamide phosphoribosyltransferase: BW23_3330.
Nicotinamide D-ribonucleotide => Nicotinate D-ribonucleotide. Nicotinamide D-ribonucleotide + H2O <=> Nicotinate D-ribonucleotide + Ammonia (R02322, EC 3.5.1.42). Catalysed by nicotinamide-nucleotide amidase: BW23_1110.
Nicotinamide D-ribonucleotide => Nicotinamide-beta-riboside. Nicotinamide D-ribonucleotide + H2O <=> Nicotinamide-beta-riboside + Orthophosphate (R02323, EC 3.1.3.5). Catalysed by 5'/3'-nucleotidase: surE.

## Modules complete in this genome
NAD biosynthesis, aspartate => quinolinate => NAD (M00115)
